A KEGG organism pathway
Organism: Candidatus Moanibacter tarae (Prokaryotes > Bacteria > Verrucomicrobiota > Moanibacter)
Genes are placed on KEGG's reference pathway by orthology. The organism may not use every step.

Reaction sequence 1
1) D-Fructose 6-phosphate => D-Glucosamine 6-phosphate. L-Glutamine + D-Fructose 6-phosphate <=> L-Glutamate + D-Glucosamine 6-phosphate (R00768, EC 2.6.1.16). Catalysed by glutamine---fructose-6-phosphate transaminase (isomerizing): glmS (DF168_02081).
2) D-Glucosamine 6-phosphate <=> alpha-D-Glucosamine 1-phosphate. alpha-D-Glucosamine 1-phosphate <=> D-Glucosamine 6-phosphate (R02060, EC 5.4.2.10). Catalysed by phosphoglucosamine mutase: glmM (DF168_01856).
3) alpha-D-Glucosamine 1-phosphate => N-Acetyl-alpha-D-glucosamine 1-phosphate. Acetyl-CoA + alpha-D-Glucosamine 1-phosphate <=> CoA + N-Acetyl-alpha-D-glucosamine 1-phosphate (R05332, EC 2.3.1.157). Catalysed by bifunctional UDP-N-acetylglucosamine pyrophosphorylase / glucosamine-1-phosphate N-acetyltransferase: glmU (DF168_00583).
4) N-Acetyl-alpha-D-glucosamine 1-phosphate => UDP-N-acetyl-alpha-D-glucosamine. UTP + N-Acetyl-alpha-D-glucosamine 1-phosphate <=> Diphosphate + UDP-N-acetyl-alpha-D-glucosamine (R00416, EC 2.7.7.23). Catalysed by bifunctional UDP-N-acetylglucosamine pyrophosphorylase / glucosamine-1-phosphate N-acetyltransferase: glmU.
5) UDP-N-acetyl-alpha-D-glucosamine => UDP-N-acetyl-3-(1-carboxyvinyl)-D-glucosamine. Phosphoenolpyruvate + UDP-N-acetyl-alpha-D-glucosamine <=> UDP-N-acetyl-3-(1-carboxyvinyl)-D-glucosamine + Orthophosphate (R00660, EC 2.5.1.7). Catalysed by UDP-N-acetylglucosamine 1-carboxyvinyltransferase: murAA (DF168_01083).
6) UDP-N-acetyl-3-(1-carboxyvinyl)-D-glucosamine => UDP-N-acetylmuramate. UDP-N-acetylmuramate + NAD+ <=> UDP-N-acetyl-3-(1-carboxyvinyl)-D-glucosamine + NADH + H+ (R03191, EC 1.3.1.98). Catalysed by UDP-N-acetylmuramate dehydrogenase: murB (DF168_01396). Alternatively: UDP-N-acetylmuramate + NADP+ <=> UDP-N-acetyl-3-(1-carboxyvinyl)-D-glucosamine + NADPH + H+ (R03192, EC 1.3.1.98). Catalysed by UDP-N-acetylmuramate dehydrogenase: murB.

Reaction sequence 2
1) alpha-D-Glucose => alpha-D-Glucose 6-phosphate. ATP + alpha-D-Glucose <=> ADP + alpha-D-Glucose 6-phosphate (R01786, EC 2.7.1.2). Catalysed by glucokinase: glkA (DF168_00305).
2) alpha-D-Glucose 6-phosphate <=> D-Glucose 1-phosphate. D-Glucose 1-phosphate <=> alpha-D-Glucose 6-phosphate (R00959, EC 5.4.2.2). Catalysed by phosphoglucomutase: pgcA (DF168_02156).
3) D-Glucose 1-phosphate <=> UDP-glucose. UTP + D-Glucose 1-phosphate <=> Diphosphate + UDP-glucose (R00289, EC 2.7.7.9). Catalysed by UTP--glucose-1-phosphate uridylyltransferase: gtaB (DF168_01772).

Reaction sequence 3 (genes listed for only part of it)
1) UDP-glucose => UDP-glucuronate. UDP-glucose + H2O + 2 NAD+ <=> UDP-glucuronate + 2 NADH + 2 H+ (R00286, EC 1.1.1.22). Catalysed by UDPglucose 6-dehydrogenase: rkpK (DF168_01495).
2) UDP-glucuronate => UDP-D-xylose. UDP-glucuronate <=> UDP-D-xylose + CO2 (R01384, EC 4.1.1.35). Catalysed by UDP-glucuronate decarboxylase: DF168_00523.
3) UDP-D-xylose <=> UDP-L-arabinose. Reaction R01473. No gene is listed for this step.

Reaction sequence 4 (genes listed for only part of it)
1) D-Fructose 6-phosphate <=> D-Mannose 6-phosphate. D-Mannose 6-phosphate <=> D-Fructose 6-phosphate (R00772, EC 5.3.1.8). Catalysed by mannose-6-phosphate isomerase: gmuF (DF168_01948).
2) D-Mannose 6-phosphate <=> D-Mannose 1-phosphate. Reaction R01818. No gene is listed for this step.
3) D-Mannose 1-phosphate <=> GDP-mannose. GTP + D-Mannose 1-phosphate <=> Diphosphate + GDP-mannose (R00885, EC 2.7.7.13). Catalysed by mannose-1-phosphate guanylyltransferase: cugP (DF168_00224); mannose-1-phosphate guanylyltransferase: algA (DF168_00160).

Further reactions
  N-Acetylmuramate => N-Acetylmuramic acid alpha-1-phosphate. N-Acetylmuramate + ATP <=> N-Acetylmuramic acid alpha-1-phosphate + ADP (R11024, EC 2.7.1.221). Catalysed by N-acetylmuramate 1-kinase: amgK (DF168_00225).
  alpha-D-Galactose => alpha-D-Galactose 1-phosphate. ATP + alpha-D-Galactose <=> ADP + alpha-D-Galactose 1-phosphate (R01092, EC 2.7.1.6). Catalysed by galactokinase: galK (DF168_00815).
  UDP-glucose <=> UDP-alpha-D-galactose (R00291, EC 5.1.3.2). Catalysed by UDP-glucose 4-epimerase: galE (DF168_00425), wbgU_1 (DF168_00448).
  N-Acetyl-D-glucosamine => N-Acetyl-alpha-D-glucosamine 1-phosphate. N-Acetyl-D-glucosamine + ATP <=> N-Acetyl-alpha-D-glucosamine 1-phosphate + ADP (R08968, EC 2.7.1.162, 2.7.1.-). Catalysed by N-acetylmuramate 1-kinase: amgK.
  alpha-D-Glucose 6-phosphate <=> beta-D-Fructose 6-phosphate (R02740, EC 5.3.1.9). Catalysed by glucose-6-phosphate isomerase: pgi (DF168_01714); glucose-6-phosphate isomerase, archaeal: pgiA (DF168_02228).
  alpha-D-Glucose 6-phosphate <=> D-Fructose 6-phosphate (R13199, EC 5.3.1.9). Catalysed by glucose-6-phosphate isomerase: pgi; glucose-6-phosphate isomerase, archaeal: pgiA.
  D-Glucose 1-phosphate <=> ADP-glucose. ATP + D-Glucose 1-phosphate <=> Diphosphate + ADP-glucose (R00948, EC 2.7.7.27). Catalysed by glucose-1-phosphate adenylyltransferase: glgC (DF168_02082).
  GDP-L-fucose <=> GDP-4-dehydro-6-deoxy-D-mannose. GDP-L-fucose + NADP+ <=> GDP-4-dehydro-6-deoxy-D-mannose + NADPH + H+ (R05692, EC 1.1.1.271). Catalysed by GDP-L-fucose synthase: fcl (DF168_00253).
  D-Fructose => D-Fructose 6-phosphate. ATP + D-Fructose <=> ADP + D-Fructose 6-phosphate (R00760, EC 2.7.1.4). Catalysed by fructokinase: pfkB (DF168_01848).

Other genes on the map
  nanA (DF168_01546): N-acetylneuraminate lyase [K01639; EC 4.1.3.3]
  gfo_3 (DF168_01774): Glucose--fructose oxidoreductase [K13020; EC 1.1.1.335]
  gmd_1 (DF168_00252): GDP-mannose 4,6-dehydratase [K01711; EC 4.2.1.47]
  gmd_2 (DF168_01038): GDP-mannose 4,6-dehydratase [K01711; EC 4.2.1.47]

Compounds on the reference map, across all species
UDP-glucose; D-Glucose; UDP-N-acetyl-alpha-D-glucosamine; UDP-alpha-D-galactose; D-Fructose 6-phosphate; D-Fructose; GDP-mannose; D-Glucose 1-phosphate; CMP-N-acetylneuraminate; N-Acetyl-D-glucosamine; D-Mannose; UDP-glucuronate; D-Xylose; UDP-D-xylose; D-Glucuronate; UDP-N-acetyl-D-galactosamine; D-Arabinose; L-Arabinose; alpha-D-Glucose; N-Acetylneuraminate; D-Mannose 6-phosphate; GDP-L-fucose; D-Glucosamine; D-Galacturonate; D-Glucosamine 6-phosphate; N-Acetyl-D-glucosamine 6-phosphate; GDP-glucose; alpha-D-Galactose 1-phosphate; Chitin; ADP-glucose; CDP-glucose; UDP-D-galacturonate; D-Mannose 1-phosphate; N-Acetyl-D-mannosamine; alpha-D-Glucose 6-phosphate; Pectin; Chitosan; UDP-L-arabinose; GDP-D-mannuronate; alpha-D-Galactose; Ferricytochrome b5; Ferrocytochrome b5; L-Fucose; UDP-N-acetylmuramate; N-Acetyl-D-galactosamine; UDP-N-acetyl-D-mannosamine; CDP-4-dehydro-6-deoxy-D-glucose; GDP-4-dehydro-6-deoxy-D-mannose; UDP-apiose; Chitobiose; CDP-abequose; UDP-L-rhamnose; GDP-L-galactose; 1,4-beta-D-Xylan; Arabinan; N-Acetylmuramate; GDP-6-deoxy-D-talose; L-Fucose 1-phosphate; GDP-6-deoxy-D-mannose; N-Glycoloyl-neuraminate; CDP-3,6-dideoxy-D-glucose; CDP-3,6-dideoxy-D-mannose; CMP-N-glycoloylneuraminate; UDP-alpha-D-galactofuranose; beta-L-Arabinose 1-phosphate; 1-Phospho-alpha-D-galacturonate; UDP-4-dehydro-6-deoxy-D-glucose; N-Acetyl-D-mannosamine 6-phosphate; CDP-4-dehydro-3,6-dideoxy-D-glucose; N-Acetyl-alpha-D-glucosamine 1-phosphate; UDP-N-acetyl-2-amino-2-deoxy-D-glucuronate; UDP-2-acetamido-4-dehydro-2,6-dideoxyglucose; UDP-2-acetamido-4-amino-2,4,6-trideoxy-alpha-D-glucose; UDP-N-acetyl-3-(1-carboxyvinyl)-D-glucosamine; D-Glucuronate 1-phosphate; D-Glucosaminide; alpha-D-Glucosamine 1-phosphate; UDP-N-acetyl-D-mannosaminouronate; N-Acetylneuraminate 9-phosphate; D-Galactosamine 6-phosphate; UDP-6-sulfoquinovose; UDP-N-acetyl-D-galactosaminuronic acid; GDP-L-gulose; UDP-L-Ara4N; UDP-L-Ara4FN; UDP-L-Ara4O; Undecaprenyl phosphate alpha-L-Ara4FN; Undecaprenyl phosphate alpha-L-Ara4N; alpha-D-Arabinopyranose 1-phosphate; N-Acetylmuramic acid 6-phosphate; GDP-D-arabinopyranose; CDP-4-dehydro-3,6-dideoxy-D-glucose epimer; CDP-ascarylose; UDP-4-keto-rhamnose; N-Acetyl-alpha-D-galactosamine 1-phosphate; UDP-L-arabinofuranose; UDP-2,3-diacetamido-2,3-dideoxy-alpha-D-glucuronate; UDP-2,3-diacetamido-2,3-dideoxy-alpha-D-mannuronate; 1,6-Anhydro-N-acetyl-beta-muramate; UDP-2-acetamido-2,6-dideoxy-beta-L-arabino-hexos-4-ulose; UDP-4-amino-4,6-dideoxy-N-acetyl-beta-L-altrosamine; UDP-2,4-bis(acetamido)-2,4,6-trideoxy-beta-L-altropyranose; 2,4-Bis(acetamido)-2,4,6-trideoxy-beta-L-altropyranose; Pseudaminic acid; CMP-pseudaminic acid; UDP-N,N'-diacetylbacillosamine; UDP-2-acetamido-3-amino-2,3-dideoxy-alpha-D-glucuronate; UDP-2-acetamido-2-deoxy-alpha-D-ribo-hex-3-uluronate; N,N'-Diacetyllegionaminate; CMP-N,N'-diacetyllegionaminate; 2,4-Diacetamido-2,4,6-trideoxy-D-mannopyranose; GDP-4-amino-4,6-dideoxy-alpha-D-mannose; GDP-4-acetamido-4,6-dideoxy-alpha-D-mannose; 3-Deoxy-D-glycero-D-galacto-non-2-ulopyranosonate; N-Acetylmuramic acid alpha-1-phosphate; 3-Deoxy-D-glycero-D-galacto-non-2-ulopyranosonate 9-phosphate; CMP-3-deoxy-D-glycero-D-galacto-non-2-ulopyranosonate; alpha-D-Galactosamine 1-phosphate

Name of this pathway: Amino sugar and nucleotide sugar metabolism - Candidatus Moanibacter tarae
KEGG pathway mtar00520
Class: Metabolism > Carbohydrate metabolism

Modules complete in this genome
  UDP-Glc biosynthesis, Glc => UDP-Glc (M00549)
  UDP-GlcNAc biosynthesis, prokaryotes, Fru-6P => UDP-GlcNAc (M00909)
  UDP-MurNAc biosynthesis, Fru-6P => UDP-MurNAc (M00995)
  UDP-GlcA/GalA biosynthesis, UDP-Glc => UDP-GlcA => UDP-GalA (M00999)

Related pathways
  Glycolysis / Gluconeogenesis; Pentose and glucuronate interconversions; Fructose and mannose metabolism; Galactose metabolism; Ascorbate and aldarate metabolism; Starch and sucrose metabolism; Lipopolysaccharide biosynthesis; Peptidoglycan biosynthesis
